One subsystem of Path2Models BMID000000141716, a genome-scale metabolic model of Nanoarchaeum equitans (strain Kin4-M): 2 reactions and 1 gene.
The model assigns no subsystems; reactions are grouped by the KEGG pathway of their KEGG reaction, so a group may be only a fragment of its pathway. Arrows are two-way because the pipeline did not curate directions.

1. 3-hydroxyglutaryl-[acp]-methyl-ester:NADP+ oxidoreductase, EC 1.1.1.100
   H(+) + NADPH + 3-Ketoglutaryl-[acp] methyl ester ⇌ NADP(+) + 3-Hydroxyglutaryl-[acp] methyl ester  (intracellular)
   Genes: NEQ306

2. 3-hydroxypimeloyl-[acp]-methyl-ester:NADP+ oxidoreductase, EC 1.1.1.100
   H(+) + NADPH + 3-Ketopimeloyl-[acp] methyl ester ⇌ NADP(+) + 3-Hydroxypimeloyl-[acp] methyl ester  (intracellular)
   Genes: NEQ306

Subsystem: Biotin metabolism